# RNA biosynthesis > RNA polymerase II-dependent transcription > transcription co-activation > SAGA complex > SPT recruitment module > component ADA1

Organism: Petunia axillaris
Source: MapMan bin assignment (PLAZA 5.0)

Genes assigned to this bin (5):
Peaxi162Scf00264g00021, Peaxi162Scf00314g00096, Peaxi162Scf00195g10122, Peaxi162Scf00207g00036, Peaxi162Scf00016g02711

Identifier: 15.3.4.3.3.2
Parent bin: RNA biosynthesis > RNA polymerase II-dependent transcription > transcription co-activation > SAGA complex > SPT recruitment module
